A KEGG organism pathway
Organism: Nitrosomonas communis (Prokaryotes > Bacteria > Betaproteobacteria > Nitrosomonas)
Projected from a reference pathway through KEGG orthologs, so not all of it need apply to this organism.

Interactions and regulation (reference wiring, genes placed by orthology)
  beta-Lactam antibiotics inhibits AAW31_05695 [mrcA], AAW31_03065 [mrdA], AAW31_07430 [ftsI] and the complex of AAW31_03365 [acrB] + AAW31_03370 [acrA]/AAW31_09405 [acrA] + AAW31_08545 [tolC] group (AAW31_08545 [tolC], AAW31_03375 [oprM], AAW31_09415 [oprM], AAW31_12780 [oprM]).

Genes
  AAW31_15565: beta-hexosaminidase [K01207; EC 3.2.1.52]
  AAW31_03370: RND transporter [K03585]
  AAW31_09405: hypothetical protein [K03585]
  AAW31_03365: RND transporter [K18138]
  AAW31_03375: transporter [K18139]
  AAW31_09415: hypothetical protein [K18139]
  AAW31_12780: transporter [K18139]
  AAW31_08545: channel protein TolC [K12340]
  AAW31_05695: penicillin-binding protein [K05366; EC 2.4.99.28, 3.4.16.4]
  AAW31_03065: penicillin-binding protein [K05515; EC 3.4.16.4]
  AAW31_07430: cell division protein [K03587; EC 3.4.16.4]

This pathway is beta-Lactam resistance - Nitrosomonas communis.
KEGG pathway nco01501
Class: Human Diseases > Drug resistance: antimicrobial
